IMP biosynthesis via salvage pathway in Mucor circinelloides 1006PhL

Class: Purine metabolism. Proteins placed by automatic annotation (unreviewed entries).

Sub-pathway: IMP from hypoxanthine
Step 1 of 1: hypoxanthine phosphoribosyltransferase (EC 2.4.2.8). Genes: HMPREF1544_04353 (S2JG26), HMPREF1544_03495 (S2KBK1)
  IMP + diphosphate = hypoxanthine + 5-phospho-alpha-D-ribose 1-diphosphate [RHEA:17973]

Not placed at a step:
Other members. Genes: HMPREF1544_03347 (S2JHL7), HMPREF1544_01008 (S2K9S4)
